Organism: Paenibacillus xylanivorans. Proteins placed by automatic annotation (unreviewed entries).

Member: pyridoxal 5'-phosphate synthase (glutamine hydrolyzing) (EC 4.3.3.6). Genes: pdxS (AMS66_02965, A0A0N0C5Y7)
  aldehydo-D-ribose 5-phosphate + D-glyceraldehyde 3-phosphate + L-glutamine = pyridoxal 5'-phosphate + L-glutamate + phosphate + 3 H2O + H(+) [RHEA:31507]
Member: pyridoxal 5'-phosphate synthase (glutamine hydrolyzing) (EC 4.3.3.6); glutaminase (EC 3.5.1.2). Genes: pdxT (AMS66_00760, A0A0M9BST4)
  aldehydo-D-ribose 5-phosphate + D-glyceraldehyde 3-phosphate + L-glutamine = pyridoxal 5'-phosphate + L-glutamate + phosphate + 3 H2O + H(+) [RHEA:31507]
  L-glutamine + H2O = L-glutamate + NH4(+) [RHEA:15889]

Pathway: pyridoxal 5'-phosphate biosynthesis (cofactor biosynthesis) in Paenibacillus xylanivorans.
